Organism: Ceratocystis platani. Proteins placed by automatic annotation (unreviewed entries).

Sub-pathway: (S)-dihydroorotate from bicarbonate
Step 2 of 3: aspartate carbamoyltransferase (EC 2.1.3.2); carbamoyl-phosphate synthase (glutamine-hydrolyzing) (EC 6.3.5.5); carbamoyl-phosphate synthase (ammonia) (EC 6.3.4.16); glutaminase (EC 3.5.1.2). Genes: pyrABCN (CFO_g2734, A0A0F8B1B1)
  carbamoyl phosphate + L-aspartate = N-carbamoyl-L-aspartate + phosphate + H(+) [RHEA:20013]
  hydrogencarbonate + L-glutamine + 2 ATP + H2O = carbamoyl phosphate + L-glutamate + 2 ADP + phosphate + 2 H(+) [RHEA:18633]
  hydrogencarbonate + NH4(+) + 2 ATP = carbamoyl phosphate + 2 ADP + phosphate + 2 H(+) [RHEA:18029]
  L-glutamine + H2O = L-glutamate + NH4(+) [RHEA:15889]

Sub-pathway: UMP from orotate
Step 1 of 2: orotate phosphoribosyltransferase (EC 2.4.2.10). Genes: ura-5 (CFO_g933, A0A0F8D1S0)
  orotidine 5'-phosphate + diphosphate = orotate + 5-phospho-alpha-D-ribose 1-diphosphate [RHEA:10380]

Not placed at a step:
Member: dihydroorotate oxidase (fumarate) (EC 1.3.98.1). Genes: pyrDA (CFO_g4109, A0A0F8CS33)
  (S)-dihydroorotate + fumarate = orotate + succinate [RHEA:30059]
Other members. Genes: ura3 (CFO_g4831, A0A0F8CPY9), ura2 (CFO_g3237, A0A0F8DEL8)

Pathway: UMP biosynthesis via de novo pathway (pyrimidine metabolism) in Ceratocystis platani.
